One subsystem of EMBL GEMs Pedobacter oryzae DSM 19973, a genome-scale metabolic model of Pedobacter oryzae DSM 19973: 9 reactions and 13 genes.
The model file names no subsystems; reactions are grouped by the subsystem or pathway that their identifiers have in BiGG, VMH, KEGG or MetaCyc, so a group may be only a fragment of its pathway.

- CoA + S Succinyldihydrolipoamide → Succinyl-CoA + Dihydrolipoamide in the cytosol. Oxoglutarate dehydrogenase (dihydrolipoamide S-succinyltransferase) (EC 2.3.1.61), encoded by WP_026897834.1 or WP_026898312.1.
- ATP + CoA + Succinate ⇌ ADP + Phosphate + Succinyl-CoA in the cytosol. Succinyl-CoA synthetase (ADP-forming) (EC 6.2.1.5), encoded by WP_026897941.1 and WP_026899386.1.
- Fumarate + H2O ⇌ L-Malate in the cytosol. Fumarase (EC 4.2.1.2), encoded by WP_026897392.1.
- L-Malate + NAD+ ⇌ H+ + NADH + Oxaloacetate in the cytosol. Malate dehydrogenase (EC 1.1.1.37), encoded by WP_026896821.1 or WP_026898577.1.
- Acetyl-CoA + H2O + Oxaloacetate → Citrate + CoA + H+ in the cytosol. Citrate synthase (EC 2.3.3.3), encoded by WP_026898441.1.
- Citrate ⇌ Isocitrate in the cytosol. Aconitase (EC 4.2.1.3), encoded by WP_026897931.1.
- Isocitrate + NADP+ ⇌ 2-Oxoglutarate + CO2 + NADPH in the cytosol. Isocitrate dehydrogenase (NADP) (EC 1.1.1.42), encoded by WP_026896782.1.
- 2-Oxoglutarate + CoA + NAD+ → CO2 + NADH + Succinyl-CoA in the cytosol. 2-Oxogluterate dehydrogenase (EC 2.3.1.61), encoded by (WP_026897833.1 and WP_026897834.1 and WP_026897841.1) or (WP_026897833.1 and WP_026897834.1 and WP_026899411.1).
- 2-Oxoglutarate + H+ → CO2 + Succinic semialdehyde in the cytosol. 2 oxoglutarate decarboxylase (EC 4.1.1.71), encoded by WP_026897833.1.

Subsystem: Citric Acid Cycle